# Sphingolipid metabolism - Kovacikia minuta
KEGG pathway kov00600
Organism: Kovacikia minuta (Prokaryotes > Bacteria > Cyanobacteriota > Kovacikia)
Genes are placed on KEGG's reference pathway by orthology. The organism may not use every step.
Class: Metabolism > Lipid metabolism

Reactions:
- 3-Dehydrosphinganine => Oxidized ceramide. 3-Dehydrosphinganine + Acyl-CoA <=> Oxidized ceramide + CoA (R13552, EC 2.3.1.-). Catalysed by bacterial ceramide synthase: K9N68_05190.
- Glucosylceramide => N-Acylsphingosine. Glucosylceramide + H2O <=> D-Glucose + N-Acylsphingosine (R01498, EC 3.2.1.45). Catalysed by non-lysosomal glucosylceramidase: K9N68_18040.
- D-Glucosylsphingosine => Sphingosine. D-Glucosylsphingosine + H2O <=> D-Glucose + Sphingosine (R13178, EC 3.2.1.45). Catalysed by non-lysosomal glucosylceramidase: K9N68_18040.
